Pathway: Ribosome - Methylobacterium durans
KEGG pathway mets03010
Organism: Methylobacterium durans (Prokaryotes > Bacteria > Alphaproteobacteria > Methylobacterium)
Derived from the reference map by orthology, which does not show that the pathway is active here.
Class: Genetic Information Processing > Translation

## Genes
- DK389_24810: 30S ribosomal protein S1 [K02945]
- rpsB (DK389_16640): 30S ribosomal protein S2 [K02967]
- DK389_30955: 30S ribosomal protein S3 [K02982]
- DK389_10195: 30S ribosomal protein S4 [K02986]
- DK389_30900: 30S ribosomal protein S5 [K02988]
- DK389_31005: 30S ribosomal protein S7 [K02992]
- DK389_30915: 30S ribosomal protein S8 [K02994]
- DK389_19500: 30S ribosomal protein S9 [K02996]
- DK389_30990: 30S ribosomal protein S10 [K02946]
- DK389_30870: 30S ribosomal protein S11 [K02948]
- DK389_31010: 30S ribosomal protein S12 [K02950]
- DK389_30875: 30S ribosomal protein S13 [K02952]
- DK389_30920: 30S ribosomal protein S14 [K02954]
- DK389_30135: 30S ribosomal protein S15 [K02956]
- DK389_00685: 30S ribosomal protein S16 [K02959]
- DK389_30940: 30S ribosomal protein S17 [K02961]
- rpsR (DK389_16570): 30S ribosomal protein S18 [K02963]
- DK389_30965: 30S ribosomal protein S19 [K02965]
- DK389_01200: 30S ribosomal protein S20 [K02968]
- rpsU (DK389_08695): 30S ribosomal protein S21 [K02970]
- DK389_31040: 50S ribosomal protein L1 [K02863]
- DK389_30970: 50S ribosomal protein L2 [K02886]
- DK389_30985: 50S ribosomal protein L3 [K02906]
- DK389_30980: 50S ribosomal protein L4 [K02926]
- DK389_30925: 50S ribosomal protein L5 [K02931]
- DK389_30910: 50S ribosomal protein L6 [K02933]
- DK389_31025: 50S ribosomal protein L7/L12 [K02935]
- DK389_16560: 50S ribosomal protein L9 [K02939]
- DK389_31030: 50S ribosomal protein L10 [K02864]
- rplK (DK389_31045): 50S ribosomal protein L11 [K02867]
- DK389_19495: 50S ribosomal protein L13 [K02871]
- DK389_30325: hypothetical protein [K02874]
- DK389_30935: 50S ribosomal protein L14 [K02874]
- DK389_30890: 50S ribosomal protein L15 [K02876]
- DK389_30950: 50S ribosomal protein L16 [K02878]
- DK389_30855: 50S ribosomal protein L17 [K02879]
- DK389_30905: 50S ribosomal protein L18 [K02881]
- DK389_18810: 50S ribosomal protein L19 [K02884]
- DK389_18155: 50S ribosomal protein L20 [K02887]
- rplU (DK389_18310): 50S ribosomal protein L21 [K02888]
- DK389_30960: 50S ribosomal protein L22 [K02890]
- DK389_30975: 50S ribosomal protein L23 [K02892]
- DK389_30930: 50S ribosomal protein L24 [K02895]
- DK389_31615: 50S ribosomal protein L25 [K02897]
- DK389_18315: 50S ribosomal protein L27 [K02899]
- DK389_09090: 50S ribosomal protein L28 [K02902]
- DK389_30945: 50S ribosomal protein L29 [K02904]
- DK389_30895: 50S ribosomal protein L30 [K02907]
- DK389_03605: 50S ribosomal protein L31 [K02909]
- DK389_11450: 50S ribosomal protein L32 [K02911]
- rpmG (DK389_14115): 50S ribosomal protein L33 [K02913]
- DK389_18495: 50S ribosomal protein L34 [K02914]
- DK389_18150: 50S ribosomal protein L35 [K02916]
- DK389_31380: 50S ribosomal protein L36 [K02919]
- DK389_12985: 16S ribosomal RNA [K01977]
- DK389_17220: 16S ribosomal RNA [K01977]
- DK389_14705: 16S ribosomal RNA [K01977]
- DK389_26610: 16S ribosomal RNA [K01977]
- DK389_17235: 23S ribosomal RNA [K01980]
- DK389_14720: 23S ribosomal RNA [K01980]
- DK389_13000: 23S ribosomal RNA [K01980]
- DK389_26595: 23S ribosomal RNA [K01980]
- rrf (DK389_13005): 5S ribosomal RNA [K01985]
- rrf (DK389_14725): 5S ribosomal RNA [K01985]
- rrf (DK389_17240): 5S ribosomal RNA [K01985]
- rrf (DK389_26590): 5S ribosomal RNA [K01985]
